Organism: Roseateles saccharophilus. Proteins placed by automatic annotation (unreviewed entries).

Other members. Genes: EV671_100233 (A0A4R3VIR2)

Pathway: purine nucleoside salvage (purine metabolism) in Roseateles saccharophilus.
